Lanosterol biosynthesis in Ophiocordyceps polyrhachis-furcata BCC 54312

Class: Terpene metabolism. Proteins placed by automatic annotation (unreviewed entries).

Sub-pathway: lanosterol from farnesyl diphosphate
Step 1 of 3: squalene synthase (EC 2.5.1.21). Genes: L249_7816 (A0A367L0P2)
  2 (2E,6E)-farnesyl diphosphate + NADPH + H(+) = squalene + 2 diphosphate + NADP(+) [RHEA:32295]
  2 (2E,6E)-farnesyl diphosphate + NADH + H(+) = squalene + 2 diphosphate + NAD(+) [RHEA:32299]
